# Kalax.0032s0068 targets (part 6 of 6)

Organism: Kalanchoe marnieriana
Source: PlantRegMap
Method: promoter scan with the factor's binding motif, no further support

Genes with the motif in their promoter, continued:
Kalax.0751s0012, Kalax.0751s0016, Kalax.0752s0003, Kalax.0752s0009, Kalax.0752s0010, Kalax.0752s0013, Kalax.0752s0016, Kalax.0752s0017, Kalax.0752s0021, Kalax.0752s0023, Kalax.0752s0029, Kalax.0753s0004, Kalax.0753s0009, Kalax.0753s0013, Kalax.0754s0004, Kalax.0754s0016, Kalax.0754s0019, Kalax.0756s0003, Kalax.0756s0008, Kalax.0757s0007, Kalax.0758s0003, Kalax.0758s0004, Kalax.0758s0005, Kalax.0758s0007, Kalax.0758s0011,
Kalax.0758s0012, Kalax.0758s0016, Kalax.0759s0002, Kalax.0759s0007, Kalax.0759s0011, Kalax.0759s0014, Kalax.0759s0016, Kalax.0760s0003, Kalax.0760s0005, Kalax.0760s0011, Kalax.0760s0014, Kalax.0761s0006, Kalax.0761s0007, Kalax.0761s0008, Kalax.0761s0015, Kalax.0761s0016, Kalax.0762s0008, Kalax.0762s0010, Kalax.0762s0012, Kalax.0762s0015, Kalax.0762s0021, Kalax.0763s0015, Kalax.0764s0002, Kalax.0764s0010, Kalax.0764s0016,
Kalax.0764s0020, Kalax.0764s0022, Kalax.0765s0004, Kalax.0765s0008, Kalax.0765s0015, Kalax.0766s0009, Kalax.0767s0012, Kalax.0767s0015, Kalax.0767s0018, Kalax.0767s0021, Kalax.0767s0022, Kalax.0768s0007, Kalax.0769s0002, Kalax.0769s0003, Kalax.0769s0004, Kalax.0769s0007, Kalax.0769s0009, Kalax.0769s0010, Kalax.0769s0011, Kalax.0769s0012, Kalax.0770s0005, Kalax.0770s0007, Kalax.0771s0003, Kalax.0771s0009, Kalax.0771s0010,
Kalax.0771s0016, Kalax.0772s0006, Kalax.0772s0007, Kalax.0773s0002, Kalax.0773s0003, Kalax.0773s0016, Kalax.0773s0024, Kalax.0773s0031, Kalax.0774s0001, Kalax.0775s0003, Kalax.0775s0008, Kalax.0775s0015, Kalax.0775s0018, Kalax.0776s0004, Kalax.0776s0007, Kalax.0776s0009, Kalax.0776s0019, Kalax.0776s0022, Kalax.0776s0023, Kalax.0777s0005, Kalax.0777s0007, Kalax.0777s0010, Kalax.0777s0013, Kalax.0778s0006, Kalax.0778s0007,
Kalax.0778s0008, Kalax.0778s0014, Kalax.0778s0019, Kalax.0779s0003, Kalax.0779s0010, Kalax.0779s0013, Kalax.0780s0004, Kalax.0780s0007, Kalax.0781s0008, Kalax.0781s0013, Kalax.0781s0017, Kalax.0781s0019, Kalax.0781s0020, Kalax.0782s0006, Kalax.0782s0019, Kalax.0783s0002, Kalax.0783s0003, Kalax.0783s0005, Kalax.0783s0009, Kalax.0783s0012, Kalax.0783s0014, Kalax.0783s0018, Kalax.0783s0020, Kalax.0785s0013, Kalax.0785s0017,
Kalax.0785s0022, Kalax.0786s0005, Kalax.0786s0007, Kalax.0786s0012, Kalax.0787s0004, Kalax.0787s0011, Kalax.0788s0004, Kalax.0788s0009, Kalax.0788s0011, Kalax.0788s0016, Kalax.0788s0017, Kalax.0789s0002, Kalax.0789s0009, Kalax.0789s0011, Kalax.0789s0012, Kalax.0789s0015, Kalax.0789s0017, Kalax.0790s0004, Kalax.0790s0008, Kalax.0790s0009, Kalax.0790s0010, Kalax.0790s0012, Kalax.0790s0013, Kalax.0791s0001, Kalax.0791s0005,
Kalax.0791s0006, Kalax.0791s0007, Kalax.0791s0013, Kalax.0791s0014, Kalax.0791s0016, Kalax.0792s0004, Kalax.0793s0007, Kalax.0793s0008, Kalax.0793s0010, Kalax.0793s0012, Kalax.0793s0013, Kalax.0793s0017, Kalax.0793s0025, Kalax.0793s0026, Kalax.0793s0027, Kalax.0794s0002, Kalax.0794s0005, Kalax.0794s0008, Kalax.0796s0004, Kalax.0796s0006, Kalax.0796s0008, Kalax.0796s0011, Kalax.0796s0013, Kalax.0797s0005, Kalax.0797s0010,
Kalax.0797s0011, Kalax.0798s0013, Kalax.0798s0015, Kalax.0799s0005, Kalax.0799s0010, Kalax.0800s0001, Kalax.0800s0004, Kalax.0800s0010, Kalax.0801s0007, Kalax.0801s0010, Kalax.0801s0012, Kalax.0801s0013, Kalax.0801s0017, Kalax.0801s0018, Kalax.0802s0005, Kalax.0802s0011, Kalax.0803s0012, Kalax.0803s0017, Kalax.0803s0021, Kalax.0804s0005, Kalax.0804s0010, Kalax.0804s0012, Kalax.0804s0017, Kalax.0805s0001, Kalax.0805s0004,
Kalax.0805s0009, Kalax.0805s0012, Kalax.0805s0019, Kalax.0806s0005, Kalax.0806s0006, Kalax.0806s0009, Kalax.0807s0002, Kalax.0807s0008, Kalax.0807s0010, Kalax.0807s0012, Kalax.0807s0018, Kalax.0808s0004, Kalax.0808s0007, Kalax.0808s0012, Kalax.0809s0004, Kalax.0809s0012, Kalax.0809s0013, Kalax.0810s0007, Kalax.0810s0012, Kalax.0810s0026, Kalax.0811s0004, Kalax.0811s0007, Kalax.0811s0011, Kalax.0811s0016, Kalax.0812s0008,
Kalax.0812s0014, Kalax.0813s0002, Kalax.0813s0008, Kalax.0813s0013, Kalax.0814s0002, Kalax.0814s0010, Kalax.0814s0011, Kalax.0814s0012, Kalax.0815s0004, Kalax.0815s0006, Kalax.0815s0007, Kalax.0815s0008, Kalax.0815s0009, Kalax.0815s0010, Kalax.0816s0008, Kalax.0816s0011, Kalax.0816s0017, Kalax.0816s0018, Kalax.0817s0003, Kalax.0817s0006, Kalax.0817s0009, Kalax.0817s0011, Kalax.0818s0002, Kalax.0818s0007, Kalax.0818s0012,
Kalax.0819s0002, Kalax.0819s0003, Kalax.0819s0005, Kalax.0820s0009, Kalax.0820s0010, Kalax.0821s0001, Kalax.0821s0002, Kalax.0821s0005, Kalax.0821s0009, Kalax.0821s0010, Kalax.0821s0012, Kalax.0821s0015, Kalax.0822s0004, Kalax.0822s0005, Kalax.0822s0007, Kalax.0822s0008, Kalax.0822s0009, Kalax.0822s0010, Kalax.0822s0011, Kalax.0822s0013, Kalax.0822s0014, Kalax.0822s0017, Kalax.0823s0005, Kalax.0823s0007, Kalax.0823s0008,
Kalax.0824s0005, Kalax.0824s0008, Kalax.0824s0012, Kalax.0825s0002, Kalax.0825s0005, Kalax.0826s0011, Kalax.0827s0002, Kalax.0827s0003, Kalax.0827s0010, Kalax.0827s0011, Kalax.0827s0012, Kalax.0828s0004, Kalax.0828s0015, Kalax.0828s0018, Kalax.0829s0001, Kalax.0829s0003, Kalax.0829s0005, Kalax.0829s0006, Kalax.0830s0002, Kalax.0831s0001, Kalax.0831s0002, Kalax.0831s0004, Kalax.0831s0008, Kalax.0831s0013, Kalax.0832s0003,
Kalax.0832s0004, Kalax.0832s0005, Kalax.0832s0007, Kalax.0832s0008, Kalax.0832s0012, Kalax.0833s0005, Kalax.0833s0012, Kalax.0833s0017, Kalax.0833s0021, Kalax.0834s0008, Kalax.0834s0009, Kalax.0835s0001, Kalax.0835s0003, Kalax.0835s0009, Kalax.0835s0017, Kalax.0835s0019, Kalax.0836s0004, Kalax.0836s0017, Kalax.0836s0020, Kalax.0837s0005, Kalax.0837s0007, Kalax.0837s0008, Kalax.0837s0014, Kalax.0837s0016, Kalax.0837s0018,
Kalax.0837s0021, Kalax.0838s0002, Kalax.0838s0005, Kalax.0838s0006, Kalax.0838s0009, Kalax.0839s0004, Kalax.0839s0016, Kalax.0840s0003, Kalax.0840s0005, Kalax.0840s0009, Kalax.0841s0004, Kalax.0841s0008, Kalax.0841s0012, Kalax.0842s0003, Kalax.0842s0011, Kalax.0842s0012, Kalax.0843s0002, Kalax.0843s0008, Kalax.0843s0009, Kalax.0843s0010, Kalax.0843s0013, Kalax.0843s0017, Kalax.0844s0003, Kalax.0844s0005, Kalax.0844s0017,
Kalax.0845s0002, Kalax.0845s0003, Kalax.0845s0004, Kalax.0845s0006, Kalax.0845s0009, Kalax.0846s0001, Kalax.0847s0018, Kalax.0847s0022, Kalax.0848s0005, Kalax.0848s0009, Kalax.0849s0004, Kalax.0849s0007, Kalax.0850s0001, Kalax.0850s0008, Kalax.0850s0011, Kalax.0850s0012, Kalax.0850s0016, Kalax.0851s0001, Kalax.0851s0010, Kalax.0852s0001, Kalax.0852s0009, Kalax.0853s0005, Kalax.0854s0002, Kalax.0854s0010, Kalax.0854s0012,
Kalax.0854s0013, Kalax.0854s0024, Kalax.0855s0011, Kalax.0856s0004, Kalax.0856s0015, Kalax.0856s0016, Kalax.0857s0001, Kalax.0857s0002, Kalax.0857s0013, Kalax.0858s0001, Kalax.0858s0007, Kalax.0858s0010, Kalax.0858s0013, Kalax.0858s0015, Kalax.0858s0018, Kalax.0858s0020, Kalax.0858s0022, Kalax.0859s0010, Kalax.0860s0003, Kalax.0860s0008, Kalax.0860s0010, Kalax.0860s0012, Kalax.0861s0002, Kalax.0861s0006, Kalax.0862s0001,
Kalax.0862s0003, Kalax.0862s0010, Kalax.0862s0011, Kalax.0862s0014, Kalax.0862s0017, Kalax.0863s0008, Kalax.0863s0009, Kalax.0863s0010, Kalax.0863s0014, Kalax.0864s0012, Kalax.0865s0008, Kalax.0865s0009, Kalax.0865s0010, Kalax.0865s0011, Kalax.0865s0020, Kalax.0867s0004, Kalax.0868s0006, Kalax.0868s0015, Kalax.0868s0016, Kalax.0868s0017, Kalax.0869s0005, Kalax.0869s0007, Kalax.0869s0010, Kalax.0870s0002, Kalax.0870s0011,
Kalax.0870s0013, Kalax.0870s0014, Kalax.0870s0018, Kalax.0870s0019, Kalax.0871s0005, Kalax.0871s0007, Kalax.0871s0008, Kalax.0872s0003, Kalax.0872s0005, Kalax.0872s0011, Kalax.0872s0014, Kalax.0873s0009, Kalax.0873s0011, Kalax.0873s0015, Kalax.0873s0024, Kalax.0874s0001, Kalax.0874s0005, Kalax.0874s0006, Kalax.0874s0007, Kalax.0874s0012, Kalax.0875s0001, Kalax.0875s0008, Kalax.0875s0012, Kalax.0877s0001, Kalax.0877s0004,
Kalax.0878s0014, Kalax.0879s0009, Kalax.0879s0010, Kalax.0879s0011, Kalax.0881s0002, Kalax.0881s0003, Kalax.0881s0010, Kalax.0882s0003, Kalax.0882s0011, Kalax.0882s0017, Kalax.0883s0005, Kalax.0883s0008, Kalax.0883s0009, Kalax.0883s0011, Kalax.0884s0002, Kalax.0884s0006, Kalax.0884s0008, Kalax.0884s0009, Kalax.0884s0012, Kalax.0884s0015, Kalax.0884s0018, Kalax.0885s0001, Kalax.0885s0005, Kalax.0885s0008, Kalax.0885s0010,
Kalax.0885s0011, Kalax.0885s0013, Kalax.0886s0004, Kalax.0886s0009, Kalax.0887s0005, Kalax.0887s0006, Kalax.0887s0017, Kalax.0887s0018, Kalax.0888s0002, Kalax.0888s0007, Kalax.0889s0001, Kalax.0889s0004, Kalax.0889s0016, Kalax.0890s0002, Kalax.0890s0005, Kalax.0890s0009, Kalax.0890s0014, Kalax.0891s0004, Kalax.0891s0005, Kalax.0891s0007, Kalax.0891s0010, Kalax.0891s0011, Kalax.0892s0008, Kalax.0892s0014, Kalax.0892s0015,
Kalax.0893s0004, Kalax.0893s0012, Kalax.0894s0004, Kalax.0895s0001, Kalax.0895s0003, Kalax.0895s0009, Kalax.0896s0001, Kalax.0896s0008, Kalax.0896s0009, Kalax.0896s0012, Kalax.0896s0013, Kalax.0896s0014, Kalax.0897s0002, Kalax.0897s0009, Kalax.0897s0011, Kalax.0898s0002, Kalax.0898s0003, Kalax.0898s0004, Kalax.0898s0009, Kalax.0899s0006, Kalax.0899s0007, Kalax.0899s0011, Kalax.0900s0006, Kalax.0900s0008, Kalax.0901s0004,
Kalax.0901s0007, Kalax.0901s0009, Kalax.0901s0013, Kalax.0903s0003, Kalax.0903s0006, Kalax.0903s0011, Kalax.0903s0015, Kalax.0904s0005, Kalax.0905s0002, Kalax.0905s0003, Kalax.0905s0012, Kalax.0905s0013, Kalax.0905s0014, Kalax.0905s0016, Kalax.0905s0017, Kalax.0905s0018, Kalax.0905s0024, Kalax.0906s0004, Kalax.0906s0012, Kalax.0906s0014, Kalax.0907s0003, Kalax.0907s0006, Kalax.0907s0012, Kalax.0907s0014, Kalax.0908s0005,
Kalax.0908s0008, Kalax.0908s0011, Kalax.0909s0009, Kalax.0909s0011, Kalax.0910s0006, Kalax.0910s0007, Kalax.0910s0012, Kalax.0910s0013, Kalax.0910s0015, Kalax.0911s0003, Kalax.0911s0007, Kalax.0912s0002, Kalax.0912s0009, Kalax.0913s0012, Kalax.0914s0005, Kalax.0914s0006, Kalax.0915s0006, Kalax.0915s0010, Kalax.0916s0005, Kalax.0916s0007, Kalax.0917s0015, Kalax.0918s0001, Kalax.0918s0002, Kalax.0918s0007, Kalax.0918s0008,
Kalax.0918s0009, Kalax.0919s0001, Kalax.0919s0004, Kalax.0919s0006, Kalax.0919s0007, Kalax.0919s0008, Kalax.0919s0010, Kalax.0919s0011, Kalax.0920s0005, Kalax.0920s0007, Kalax.0921s0002, Kalax.0921s0003, Kalax.0921s0004, Kalax.0921s0007, Kalax.0921s0008, Kalax.0921s0009, Kalax.0922s0006, Kalax.0922s0009, Kalax.0922s0011, Kalax.0923s0002, Kalax.0923s0003, Kalax.0923s0004, Kalax.0923s0007, Kalax.0924s0005, Kalax.0924s0007,
Kalax.0925s0002, Kalax.0925s0004, Kalax.0925s0006, Kalax.0925s0012, Kalax.0925s0014, Kalax.0926s0006, Kalax.0926s0008, Kalax.0927s0006, Kalax.0928s0001, Kalax.0928s0002, Kalax.0928s0011, Kalax.0928s0017, Kalax.0929s0005, Kalax.0930s0003, Kalax.0930s0009, Kalax.0930s0013, Kalax.0930s0014, Kalax.0931s0001, Kalax.0931s0004, Kalax.0931s0008, Kalax.0932s0002, Kalax.0933s0005, Kalax.0933s0010, Kalax.0934s0001, Kalax.0934s0003,
Kalax.0934s0004, Kalax.0934s0008, Kalax.0934s0011, Kalax.0935s0002, Kalax.0935s0004, Kalax.0935s0006, Kalax.0936s0004, Kalax.0936s0008, Kalax.0937s0009, Kalax.0938s0001, Kalax.0938s0006, Kalax.0938s0011, Kalax.0938s0017, Kalax.0939s0001, Kalax.0939s0002, Kalax.0940s0004, Kalax.0940s0006, Kalax.0940s0011, Kalax.0940s0015, Kalax.0940s0018, Kalax.0940s0019, Kalax.0941s0002, Kalax.0942s0001, Kalax.0942s0004, Kalax.0942s0005,
Kalax.0943s0013, Kalax.0943s0018, Kalax.0944s0010, Kalax.0945s0005, Kalax.0945s0011, Kalax.0946s0002, Kalax.0946s0003, Kalax.0946s0004, Kalax.0946s0005, Kalax.0946s0007, Kalax.0946s0008, Kalax.0946s0011, Kalax.0946s0013, Kalax.0946s0016, Kalax.0947s0001, Kalax.0947s0004, Kalax.0947s0006, Kalax.0947s0010, Kalax.0947s0011, Kalax.0947s0012, Kalax.0948s0004, Kalax.0948s0008, Kalax.0949s0002, Kalax.0949s0010, Kalax.0949s0012,
Kalax.0949s0014, Kalax.0949s0016, Kalax.0949s0017, Kalax.0950s0006, Kalax.0951s0001, Kalax.0952s0001, Kalax.0952s0002, Kalax.0952s0007, Kalax.0953s0005, Kalax.0953s0011, Kalax.0955s0008, Kalax.0956s0010, Kalax.0956s0011, Kalax.0957s0001, Kalax.0958s0008, Kalax.0958s0009, Kalax.0959s0004, Kalax.0959s0012, Kalax.0959s0014, Kalax.0959s0015, Kalax.0960s0002, Kalax.0960s0005, Kalax.0960s0006, Kalax.0960s0007, Kalax.0961s0001,
Kalax.0961s0005, Kalax.0961s0006, Kalax.0961s0007, Kalax.0962s0005, Kalax.0962s0009, Kalax.0962s0013, Kalax.0963s0006, Kalax.0963s0007, Kalax.0963s0008, Kalax.0963s0013, Kalax.0964s0010, Kalax.0965s0003, Kalax.0965s0006, Kalax.0965s0007, Kalax.0965s0009, Kalax.0966s0002, Kalax.0966s0010, Kalax.0967s0004, Kalax.0967s0005, Kalax.0968s0004, Kalax.0968s0005, Kalax.0969s0005, Kalax.0971s0005, Kalax.0971s0006, Kalax.0972s0008,
Kalax.0973s0009, Kalax.0974s0004, Kalax.0975s0007, Kalax.0976s0001, Kalax.0976s0004, Kalax.0976s0005, Kalax.0977s0001, Kalax.0977s0011, Kalax.0977s0012, Kalax.0979s0003, Kalax.0979s0004, Kalax.0980s0010, Kalax.0981s0002, Kalax.0981s0008, Kalax.0981s0009, Kalax.0981s0010, Kalax.0982s0003, Kalax.0983s0005, Kalax.0983s0010, Kalax.0983s0012, Kalax.0984s0001, Kalax.0984s0010, Kalax.0985s0008, Kalax.0985s0009, Kalax.0985s0010,
Kalax.0986s0002, Kalax.0986s0006, Kalax.0987s0002, Kalax.0987s0010, Kalax.0987s0012, Kalax.0988s0001, Kalax.0988s0004, Kalax.0988s0005, Kalax.0988s0006, Kalax.0989s0010, Kalax.0989s0014, Kalax.0989s0015, Kalax.0990s0009, Kalax.0991s0001, Kalax.0991s0005, Kalax.0991s0007, Kalax.0992s0004, Kalax.0993s0001, Kalax.0993s0004, Kalax.0993s0008, Kalax.0993s0009, Kalax.0994s0004, Kalax.0994s0008, Kalax.0995s0006, Kalax.0995s0010,
Kalax.0996s0002, Kalax.0996s0006, Kalax.0996s0010, Kalax.0997s0001, Kalax.0997s0003, Kalax.0997s0007, Kalax.0998s0004, Kalax.0998s0005, Kalax.0998s0006, Kalax.0998s0014, Kalax.0998s0015, Kalax.0999s0012, Kalax.1000s0002, Kalax.1000s0005, Kalax.1000s0006, Kalax.1000s0007, Kalax.1001s0002, Kalax.1001s0004, Kalax.1001s0010, Kalax.1001s0012, Kalax.1002s0002, Kalax.1002s0003, Kalax.1003s0005, Kalax.1003s0006, Kalax.1004s0001,
Kalax.1004s0004, Kalax.1004s0007, Kalax.1005s0007, Kalax.1005s0008, Kalax.1006s0006, Kalax.1006s0014, Kalax.1007s0004, Kalax.1007s0006, Kalax.1007s0008, Kalax.1008s0010, Kalax.1009s0006, Kalax.1009s0007, Kalax.1010s0001, Kalax.1010s0004, Kalax.1010s0005, Kalax.1011s0002, Kalax.1011s0004, Kalax.1011s0006, Kalax.1012s0007, Kalax.1012s0012, Kalax.1014s0002, Kalax.1014s0006, Kalax.1014s0008, Kalax.1015s0003, Kalax.1015s0004,
Kalax.1015s0006, Kalax.1015s0013, Kalax.1016s0001, Kalax.1017s0004, Kalax.1017s0006, Kalax.1017s0010, Kalax.1018s0005, Kalax.1019s0007, Kalax.1019s0009, Kalax.1020s0001, Kalax.1021s0011, Kalax.1022s0004, Kalax.1023s0003, Kalax.1023s0004, Kalax.1023s0005, Kalax.1023s0007, Kalax.1023s0008, Kalax.1024s0007, Kalax.1024s0010, Kalax.1024s0011, Kalax.1025s0001, Kalax.1025s0002, Kalax.1025s0004, Kalax.1025s0005, Kalax.1025s0006,
Kalax.1025s0009, Kalax.1025s0014, Kalax.1026s0005, Kalax.1026s0009, Kalax.1026s0010, Kalax.1028s0004, Kalax.1028s0005, Kalax.1028s0011, Kalax.1028s0012, Kalax.1028s0014, Kalax.1029s0002, Kalax.1030s0012, Kalax.1030s0013, Kalax.1032s0002, Kalax.1032s0003, Kalax.1033s0002, Kalax.1033s0005, Kalax.1033s0006, Kalax.1033s0011, Kalax.1034s0001, Kalax.1034s0006, Kalax.1035s0002, Kalax.1035s0003, Kalax.1035s0006, Kalax.1035s0007,
Kalax.1035s0008, Kalax.1036s0003, Kalax.1036s0004, Kalax.1036s0005, Kalax.1038s0001, Kalax.1038s0003, Kalax.1039s0001, Kalax.1039s0002, Kalax.1039s0006, Kalax.1040s0001, Kalax.1040s0002, Kalax.1040s0004, Kalax.1040s0010, Kalax.1040s0011, Kalax.1041s0012, Kalax.1042s0004, Kalax.1042s0005, Kalax.1042s0008, Kalax.1043s0004, Kalax.1044s0003, Kalax.1044s0004, Kalax.1044s0006, Kalax.1045s0003, Kalax.1046s0003, Kalax.1046s0014,
Kalax.1046s0015, Kalax.1047s0005, Kalax.1047s0006, Kalax.1047s0015, Kalax.1048s0006, Kalax.1048s0007, Kalax.1049s0012, Kalax.1049s0013, Kalax.1050s0001, Kalax.1051s0004, Kalax.1051s0008, Kalax.1052s0006, Kalax.1052s0012, Kalax.1053s0003, Kalax.1053s0004, Kalax.1055s0003, Kalax.1055s0005, Kalax.1057s0003, Kalax.1057s0010, Kalax.1058s0002, Kalax.1058s0004, Kalax.1058s0008, Kalax.1059s0001, Kalax.1059s0002, Kalax.1059s0004,
Kalax.1059s0005, Kalax.1061s0002, Kalax.1061s0003, Kalax.1062s0003, Kalax.1062s0005, Kalax.1062s0008, Kalax.1063s0006, Kalax.1064s0003, Kalax.1064s0005, Kalax.1064s0008, Kalax.1065s0006, Kalax.1065s0008, Kalax.1066s0002, Kalax.1066s0003, Kalax.1066s0004, Kalax.1067s0001, Kalax.1067s0004, Kalax.1068s0001, Kalax.1068s0002, Kalax.1068s0004, Kalax.1068s0011, Kalax.1069s0002, Kalax.1069s0004, Kalax.1069s0005, Kalax.1069s0011,
Kalax.1070s0004, Kalax.1071s0001, Kalax.1071s0007, Kalax.1073s0001, Kalax.1073s0013, Kalax.1074s0012, Kalax.1075s0001, Kalax.1075s0005, Kalax.1075s0008, Kalax.1076s0003, Kalax.1076s0005, Kalax.1077s0004, Kalax.1077s0008, Kalax.1077s0009, Kalax.1082s0003, Kalax.1082s0004, Kalax.1082s0006, Kalax.1082s0008, Kalax.1082s0009, Kalax.1083s0006, Kalax.1084s0004, Kalax.1084s0005, Kalax.1085s0001, Kalax.1085s0004, Kalax.1085s0007,
Kalax.1085s0008, Kalax.1086s0003, Kalax.1086s0005, Kalax.1087s0001, Kalax.1087s0007, Kalax.1087s0008, Kalax.1087s0009, Kalax.1087s0010, Kalax.1088s0003, Kalax.1088s0004, Kalax.1088s0006, Kalax.1088s0009, Kalax.1089s0002, Kalax.1089s0005, Kalax.1089s0006, Kalax.1090s0003, Kalax.1091s0002, Kalax.1092s0008, Kalax.1092s0010, Kalax.1092s0012, Kalax.1093s0001, Kalax.1093s0002, Kalax.1093s0007, Kalax.1093s0009, Kalax.1094s0005,
Kalax.1096s0001, Kalax.1096s0013, Kalax.1097s0001, Kalax.1097s0002, Kalax.1097s0003, Kalax.1098s0001, Kalax.1098s0003, Kalax.1098s0006, Kalax.1099s0002, Kalax.1099s0003, Kalax.1099s0006, Kalax.1099s0007, Kalax.1100s0001, Kalax.1100s0002, Kalax.1100s0003, Kalax.1100s0005, Kalax.1101s0002, Kalax.1101s0004, Kalax.1102s0004, Kalax.1102s0005, Kalax.1102s0006, Kalax.1103s0001, Kalax.1103s0002, Kalax.1103s0006, Kalax.1103s0014,
Kalax.1105s0006, Kalax.1106s0002, Kalax.1106s0003, Kalax.1108s0001, Kalax.1109s0011, Kalax.1110s0002, Kalax.1110s0003, Kalax.1110s0009, Kalax.1111s0009, Kalax.1111s0015, Kalax.1114s0002, Kalax.1115s0001, Kalax.1115s0002, Kalax.1115s0003, Kalax.1116s0012, Kalax.1117s0007, Kalax.1118s0003, Kalax.1118s0004, Kalax.1118s0013, Kalax.1119s0004, Kalax.1119s0005, Kalax.1120s0001, Kalax.1120s0002, Kalax.1121s0003, Kalax.1122s0001,
Kalax.1123s0002, Kalax.1124s0001, Kalax.1124s0002, Kalax.1124s0004, Kalax.1126s0004, Kalax.1127s0003, Kalax.1127s0006, Kalax.1127s0007, Kalax.1127s0008, Kalax.1128s0002, Kalax.1129s0001, Kalax.1129s0005, Kalax.1129s0006, Kalax.1129s0010, Kalax.1129s0012, Kalax.1130s0007, Kalax.1130s0009, Kalax.1131s0009, Kalax.1132s0003, Kalax.1132s0006, Kalax.1133s0003, Kalax.1133s0004, Kalax.1133s0005, Kalax.1133s0007, Kalax.1134s0002,
Kalax.1136s0001, Kalax.1137s0004, Kalax.1138s0004, Kalax.1139s0003, Kalax.1140s0002, Kalax.1141s0004, Kalax.1142s0009, Kalax.1143s0012, Kalax.1144s0002, Kalax.1144s0003, Kalax.1145s0001, Kalax.1146s0002, Kalax.1146s0007, Kalax.1147s0004, Kalax.1147s0006, Kalax.1147s0007, Kalax.1148s0007, Kalax.1148s0010, Kalax.1149s0003, Kalax.1150s0001, Kalax.1150s0005, Kalax.1150s0008, Kalax.1151s0003, Kalax.1151s0004, Kalax.1152s0001,
Kalax.1152s0003, Kalax.1152s0004, Kalax.1152s0005, Kalax.1153s0003, Kalax.1153s0010, Kalax.1154s0002, Kalax.1154s0005, Kalax.1155s0004, Kalax.1156s0006, Kalax.1156s0007, Kalax.1156s0009, Kalax.1160s0006, Kalax.1161s0002, Kalax.1161s0004, Kalax.1161s0006, Kalax.1161s0007, Kalax.1161s0010, Kalax.1161s0011, Kalax.1162s0011, Kalax.1162s0015, Kalax.1163s0001, Kalax.1164s0003, Kalax.1167s0005, Kalax.1168s0007, Kalax.1169s0001,
Kalax.1170s0003, Kalax.1173s0001, Kalax.1176s0004, Kalax.1176s0007, Kalax.1176s0009, Kalax.1176s0010, Kalax.1177s0001, Kalax.1177s0007, Kalax.1178s0001, Kalax.1178s0003, Kalax.1178s0005, Kalax.1179s0005, Kalax.1179s0008, Kalax.1180s0001, Kalax.1180s0005, Kalax.1180s0006, Kalax.1180s0010, Kalax.1181s0006, Kalax.1181s0008, Kalax.1182s0001, Kalax.1182s0006, Kalax.1183s0009, Kalax.1183s0011, Kalax.1184s0001, Kalax.1184s0004,
Kalax.1184s0009, Kalax.1184s0010, Kalax.1185s0005, Kalax.1185s0006, Kalax.1185s0009, Kalax.1186s0003, Kalax.1186s0005, Kalax.1186s0009, Kalax.1186s0010, Kalax.1187s0001, Kalax.1188s0001, Kalax.1188s0003, Kalax.1188s0006, Kalax.1189s0001, Kalax.1189s0002, Kalax.1189s0003, Kalax.1189s0004, Kalax.1190s0007, Kalax.1191s0012, Kalax.1192s0002, Kalax.1192s0008, Kalax.1193s0007, Kalax.1193s0008, Kalax.1193s0010, Kalax.1194s0001,
Kalax.1194s0002, Kalax.1194s0007, Kalax.1194s0012, Kalax.1195s0002, Kalax.1195s0003, Kalax.1197s0002, Kalax.1198s0001, Kalax.1198s0005, Kalax.1199s0002, Kalax.1199s0003, Kalax.1199s0007, Kalax.1200s0003, Kalax.1201s0003, Kalax.1203s0007, Kalax.1204s0001, Kalax.1204s0002, Kalax.1204s0003, Kalax.1207s0003, Kalax.1207s0004, Kalax.1207s0010, Kalax.1208s0002, Kalax.1208s0003, Kalax.1209s0004, Kalax.1209s0008, Kalax.1209s0009,
Kalax.1211s0001, Kalax.1211s0005, Kalax.1212s0002, Kalax.1212s0003, Kalax.1213s0006, Kalax.1214s0001, Kalax.1214s0004, Kalax.1215s0003, Kalax.1215s0006, Kalax.1216s0001, Kalax.1216s0005, Kalax.1216s0006, Kalax.1216s0007, Kalax.1216s0010, Kalax.1217s0002, Kalax.1217s0008, Kalax.1218s0007, Kalax.1219s0011, Kalax.1220s0001, Kalax.1221s0002, Kalax.1222s0004, Kalax.1222s0010, Kalax.1223s0002, Kalax.1223s0004, Kalax.1223s0006,
Kalax.1224s0004, Kalax.1224s0005, Kalax.1225s0001, Kalax.1225s0003, Kalax.1226s0002, Kalax.1226s0005, Kalax.1227s0002, Kalax.1227s0004, Kalax.1229s0001, Kalax.1229s0002, Kalax.1229s0006, Kalax.1229s0007, Kalax.1230s0003, Kalax.1230s0006, Kalax.1231s0002, Kalax.1232s0001, Kalax.1233s0002, Kalax.1234s0002, Kalax.1234s0005, Kalax.1235s0005, Kalax.1235s0008, Kalax.1236s0008, Kalax.1236s0010, Kalax.1237s0001, Kalax.1237s0002,
Kalax.1237s0003, Kalax.1239s0001, Kalax.1239s0004, Kalax.1240s0005, Kalax.1240s0007, Kalax.1242s0001, Kalax.1244s0001, Kalax.1244s0005, Kalax.1246s0003, Kalax.1246s0004, Kalax.1247s0001, Kalax.1247s0007, Kalax.1248s0006, Kalax.1249s0004, Kalax.1249s0007, Kalax.1249s0008, Kalax.1249s0009, Kalax.1250s0002, Kalax.1251s0003, Kalax.1251s0010, Kalax.1252s0003, Kalax.1254s0007, Kalax.1254s0011, Kalax.1255s0013, Kalax.1256s0001,
Kalax.1256s0003, Kalax.1256s0004, Kalax.1257s0004, Kalax.1258s0002, Kalax.1258s0003, Kalax.1258s0008, Kalax.1261s0001, Kalax.1261s0003, Kalax.1261s0004, Kalax.1261s0005, Kalax.1261s0010, Kalax.1262s0005, Kalax.1262s0007, Kalax.1264s0001, Kalax.1264s0005, Kalax.1265s0004, Kalax.1265s0007, Kalax.1267s0005, Kalax.1267s0006, Kalax.1268s0001, Kalax.1268s0006, Kalax.1268s0007, Kalax.1270s0001, Kalax.1270s0002, Kalax.1271s0002,
Kalax.1273s0005, Kalax.1274s0009, Kalax.1275s0003, Kalax.1275s0008, Kalax.1276s0001, Kalax.1276s0002, Kalax.1276s0004, Kalax.1276s0005, Kalax.1280s0002, Kalax.1281s0001, Kalax.1281s0003, Kalax.1281s0005, Kalax.1281s0006, Kalax.1283s0004, Kalax.1283s0006, Kalax.1284s0003, Kalax.1285s0002, Kalax.1285s0004, Kalax.1285s0005, Kalax.1286s0001, Kalax.1286s0008, Kalax.1287s0002, Kalax.1288s0002, Kalax.1288s0003, Kalax.1288s0006,
Kalax.1290s0002, Kalax.1290s0005, Kalax.1292s0001, Kalax.1295s0001, Kalax.1295s0002, Kalax.1295s0003, Kalax.1296s0004, Kalax.1296s0006, Kalax.1297s0002, Kalax.1297s0005, Kalax.1297s0009, Kalax.1299s0005, Kalax.1300s0005, Kalax.1300s0007, Kalax.1301s0007, Kalax.1301s0009, Kalax.1302s0006, Kalax.1304s0009, Kalax.1305s0002, Kalax.1305s0003, Kalax.1307s0003, Kalax.1309s0005, Kalax.1311s0005, Kalax.1312s0003, Kalax.1314s0005,
Kalax.1315s0003, Kalax.1315s0004, Kalax.1320s0003, Kalax.1320s0004, Kalax.1321s0005, Kalax.1322s0001, Kalax.1322s0004, Kalax.1322s0007, Kalax.1323s0008, Kalax.1324s0001, Kalax.1324s0002, Kalax.1325s0005, Kalax.1325s0011, Kalax.1325s0012, Kalax.1325s0013, Kalax.1326s0003, Kalax.1326s0004, Kalax.1326s0005, Kalax.1327s0004, Kalax.1329s0003, Kalax.1329s0005, Kalax.1330s0001, Kalax.1331s0006, Kalax.1335s0006, Kalax.1338s0004,
Kalax.1338s0005, Kalax.1341s0002, Kalax.1341s0003, Kalax.1341s0004, Kalax.1343s0002, Kalax.1349s0001, Kalax.1349s0002, Kalax.1350s0003, Kalax.1350s0005, Kalax.1352s0003, Kalax.1353s0004, Kalax.1354s0006, Kalax.1356s0002, Kalax.1358s0001, Kalax.1358s0003, Kalax.1360s0006, Kalax.1361s0001, Kalax.1362s0004, Kalax.1363s0004, Kalax.1365s0002, Kalax.1368s0001, Kalax.1368s0003, Kalax.1371s0003, Kalax.1372s0001, Kalax.1372s0004,
Kalax.1374s0004, Kalax.1375s0006, Kalax.1375s0007, Kalax.1375s0008, Kalax.1377s0003, Kalax.1379s0004, Kalax.1379s0005, Kalax.1380s0003, Kalax.1380s0006, Kalax.1380s0007, Kalax.1381s0001, Kalax.1382s0003, Kalax.1382s0004, Kalax.1383s0002, Kalax.1384s0001, Kalax.1385s0005, Kalax.1388s0001, Kalax.1389s0001, Kalax.1389s0002, Kalax.1389s0004, Kalax.1390s0004, Kalax.1391s0007, Kalax.1392s0004, Kalax.1395s0001, Kalax.1396s0003,
Kalax.1397s0001, Kalax.1397s0002, Kalax.1397s0005, Kalax.1397s0006, Kalax.1399s0002, Kalax.1399s0006, Kalax.1399s0008, Kalax.1400s0002, Kalax.1401s0002, Kalax.1401s0003, Kalax.1403s0001, Kalax.1403s0004, Kalax.1404s0007, Kalax.1405s0004, Kalax.1408s0002, Kalax.1412s0003, Kalax.1412s0004, Kalax.1412s0005, Kalax.1413s0006, Kalax.1416s0003, Kalax.1417s0001, Kalax.1418s0002, Kalax.1419s0003, Kalax.1424s0005, Kalax.1424s0007,
Kalax.1425s0002, Kalax.1425s0007, Kalax.1426s0004, Kalax.1428s0005, Kalax.1430s0008, Kalax.1430s0009, Kalax.1430s0010, Kalax.1432s0001, Kalax.1432s0007, Kalax.1433s0007, Kalax.1434s0002, Kalax.1434s0009, Kalax.1435s0001, Kalax.1436s0004, Kalax.1437s0002, Kalax.1438s0003, Kalax.1443s0001, Kalax.1447s0001, Kalax.1447s0002, Kalax.1449s0002, Kalax.1450s0004, Kalax.1453s0002, Kalax.1454s0004, Kalax.1456s0001, Kalax.1457s0004,
Kalax.1457s0006, Kalax.1457s0007, Kalax.1457s0008, Kalax.1461s0006, Kalax.1462s0001, Kalax.1462s0003, Kalax.1464s0004, Kalax.1465s0004, Kalax.1467s0001, Kalax.1468s0002, Kalax.1469s0002, Kalax.1470s0001, Kalax.1470s0004, Kalax.1472s0001, Kalax.1472s0002, Kalax.1472s0003, Kalax.1472s0004, Kalax.1473s0002, Kalax.1474s0001, Kalax.1474s0002, Kalax.1475s0001, Kalax.1476s0002, Kalax.1476s0003, Kalax.1482s0002, Kalax.1484s0001,
Kalax.1485s0001, Kalax.1488s0001, Kalax.1488s0003, Kalax.1491s0003, Kalax.1493s0008, Kalax.1495s0001, Kalax.1495s0002, Kalax.1496s0001, Kalax.1496s0006, Kalax.1498s0002, Kalax.1499s0002, Kalax.1499s0004, Kalax.1499s0005, Kalax.1500s0002, Kalax.1500s0003, Kalax.1500s0004, Kalax.1502s0001, Kalax.1502s0002, Kalax.1503s0005, Kalax.1506s0001, Kalax.1508s0001, Kalax.1509s0001, Kalax.1511s0002, Kalax.1512s0002, Kalax.1513s0003,
Kalax.1515s0002, Kalax.1515s0003, Kalax.1517s0002, Kalax.1517s0003, Kalax.1519s0001, Kalax.1520s0004, Kalax.1520s0005, Kalax.1521s0001, Kalax.1521s0004, Kalax.1523s0003, Kalax.1524s0001, Kalax.1524s0003, Kalax.1524s0005, Kalax.1525s0003, Kalax.1526s0003, Kalax.1526s0004, Kalax.1526s0005, Kalax.1528s0001, Kalax.1530s0001, Kalax.1536s0002, Kalax.1537s0002, Kalax.1539s0002, Kalax.1541s0004, Kalax.1542s0003, Kalax.1542s0004,
Kalax.1543s0003, Kalax.1544s0003, Kalax.1547s0003, Kalax.1551s0005, Kalax.1552s0001, Kalax.1553s0001, Kalax.1553s0002, Kalax.1555s0002, Kalax.1556s0002, Kalax.1559s0003, Kalax.1560s0003, Kalax.1560s0006, Kalax.1563s0003, Kalax.1564s0002, Kalax.1564s0003, Kalax.1565s0002, Kalax.1566s0002, Kalax.1566s0003, Kalax.1568s0002, Kalax.1569s0001, Kalax.1569s0002, Kalax.1570s0001, Kalax.1570s0003, Kalax.1574s0002, Kalax.1575s0002,
Kalax.1575s0003, Kalax.1576s0003, Kalax.1576s0004, Kalax.1580s0002, Kalax.1580s0003, Kalax.1581s0002, Kalax.1584s0001, Kalax.1587s0003, Kalax.1594s0002, Kalax.1598s0001, Kalax.1598s0003, Kalax.1600s0002, Kalax.1600s0003, Kalax.1608s0002, Kalax.1609s0002, Kalax.1610s0001, Kalax.1614s0002, Kalax.1623s0001, Kalax.1624s0003, Kalax.1625s0001, Kalax.1625s0002, Kalax.1626s0002, Kalax.1629s0002, Kalax.1632s0001, Kalax.1633s0002,
Kalax.1637s0002, Kalax.1639s0001, Kalax.1640s0002, Kalax.1640s0003, Kalax.1643s0001, Kalax.1644s0003, Kalax.1648s0001, Kalax.1652s0004, Kalax.1656s0003, Kalax.1657s0001, Kalax.1667s0002, Kalax.1667s0003, Kalax.1670s0007, Kalax.1673s0002, Kalax.1674s0002, Kalax.1676s0002, Kalax.1680s0001, Kalax.1682s0001, Kalax.1686s0004, Kalax.1687s0001, Kalax.1688s0001, Kalax.1692s0003, Kalax.1693s0002, Kalax.1711s0002, Kalax.1714s0001,
Kalax.1717s0001, Kalax.1718s0001, Kalax.1718s0003, Kalax.1720s0002, Kalax.1750s0003, Kalax.1751s0001, Kalax.1751s0002, Kalax.1758s0001, Kalax.1765s0002, Kalax.1781s0001, Kalax.1783s0003, Kalax.1783s0009, Kalax.1783s0010, Kalax.1787s0001, Kalax.1791s0001, Kalax.1796s0001, Kalax.1800s0002, Kalax.1806s0002, Kalax.1811s0001, Kalax.1812s0001, Kalax.1815s0001, Kalax.1816s0002, Kalax.1817s0002, Kalax.1817s0003, Kalax.1819s0001,
Kalax.1836s0001, Kalax.1847s0002, Kalax.1866s0002, Kalax.1867s0002, Kalax.1868s0002, Kalax.1871s0002, Kalax.1874s0001, Kalax.1876s0002, Kalax.1902s0001, Kalax.1916s0002, Kalax.1924s0002, Kalax.1926s0001, Kalax.1948s0001, Kalax.1973s0001, Kalax.1986s0001, Kalax.1989s0001, Kalax.2024s0001, Kalax.2030s0001, Kalax.2038s0001, Kalax.2062s0001, Kalax.2064s0001, Kalax.2070s0001, Kalax.2088s0001, Kalax.2189s0001, Kalax.2204s0001,
Kalax.2206s0001, Kalax.2316s0001, Kalax.2319s0001, Kalax.2321s0001, Kalax.2337s0001, Kalax.2357s0001, Kalax.2362s0001, Kalax.2394s0001, Kalax.2454s0001, Kalax.2472s0001, Kalax.2496s0001, Kalax.2599s0001, Kalax.2636s0001, Kalax.2772s0001, Kalax.2899s0001, Kalax.2936s0001, Kalax.3030s0001, Kalax.3046s0001, Kalax.3107s0001
